Organism: Sorghum bicolor
Source: MapMan bin assignment (PLAZA 5.0)

Genes assigned to this bin (1):
- LOC8079208 (AP-4 complex subunit mu)

MapMan bin: Vesicle trafficking > post-Golgi trafficking > clathrin coated vesicle (CCV) machinery > AP-4 vacuole cargo adaptor complex > medium subunit mu (AP4M)
Identifier: 22.3.1.5.3
Parent bin: Vesicle trafficking > post-Golgi trafficking > clathrin coated vesicle (CCV) machinery > AP-4 vacuole cargo adaptor complex
